Organism: Pisum sativum
Source: MapMan bin assignment (PLAZA 5.0)

Genes assigned to this bin (6):
Psat0s1152g0040, Psat2g111000, Psat0s6989g0080, Psat0s2754g0160, Psat5g134840, Psat6g140480

MapMan bin: Lipid metabolism > fatty acid biosynthesis > acetyl-CoA carboxylation > polymeric acetyl-CoA carboxylase complex > carboxyltransferase subunit beta
Identifier: 5.1.3.2.2
Parent bin: Lipid metabolism > fatty acid biosynthesis > acetyl-CoA carboxylation > polymeric acetyl-CoA carboxylase complex
